One subsystem of AGORA2 Erysipelatoclostridium ramosum ERR171271, a genome-scale metabolic model of Erysipelatoclostridium ramosum ERR171271, version 2.01: 13 reactions and 26 genes.

1. Hexosaminidase, EC 3.2.1.52
   N,N-diacetylchitobiose + H2O <-> 2 N-acetyl-D-glucosamine  (cytosol)
   Genes: ERR171271.contigs.RAST.CDS.2858 or ERR171271.contigs.RAST.CDS.1317 or ERR171271.contigs.RAST.CDS.1758 or ERR171271.contigs.RAST.CDS.1287 or ERR171271.contigs.RAST.CDS.2237 or ERR171271.contigs.RAST.CDS.391 or ERR171271.contigs.RAST.CDS.390 or ERR171271.contigs.RAST.CDS.1333

2. UDP-N-Acetylglucosamine Diphosphorylase, EC 2.7.7.23
   N-Acetyl-D-glucosamine 1-phosphate + H+ + UTP -> Diphosphate + UDP-N-acetyl-alpha-D-glucosamine(2-)  (cytosol)
   Genes: ERR171271.contigs.RAST.CDS.1426 and ERR171271.contigs.RAST.CDS.1426

3. UDP-N-acetylglucosamine 2-epimerase, EC 5.1.3.14
   UDP-N-acetyl-alpha-D-glucosamine(2-) <-> UDP-N-acetyl-D-mannosamine  (cytosol)
   Genes: ERR171271.contigs.RAST.CDS.1947

4. beta-1,4-N-acetylmannosaminyltransferase, EC 2.4.1.187
   UDP-N-acetyl-D-mannosamine + Undecaprenyl diphospho N-acetyl-glucosamine <-> N-Acetyl-beta-D-mannosaminyl-1,4-N-acetyl-D- glucosaminyldiphosphoundecaprenol + H+ + UDP  (cytosol)

5. UDP-N-acetyl-D-glucosamine 2-epimerase (Hydrolysis), EC 3.2.1.183, 5.1.3.14, 5.1.3.7
   H2O + UDP-N-acetyl-alpha-D-glucosamine(2-) <-> N-acetyl-D-mannosamine + H+ + UDP  (cytosol)
   Genes: ERR171271.contigs.RAST.CDS.1947

6. N-Acetyl-D-Mannosamine Kinase, EC 2.7.1.60
   N-acetyl-D-mannosamine + ATP -> N-acetyl-D-mannosamine 6-phosphate(2-) + ADP + H+  (cytosol)
   Genes: ERR171271.contigs.RAST.CDS.1982

7. N-acetylmannosamine 6-phosphate epimerase, EC 5.1.3.9
   N-acetyl-D-mannosamine 6-phosphate(2-) <-> N-acetyl-D-glucosamine 6-phosphate(2-)  (cytosol)
   Genes: ERR171271.contigs.RAST.CDS.1812 or ERR171271.contigs.RAST.CDS.3062

8. N-Acetylglucosamine-6-Phosphate Deacetylase, EC 3.5.1.25
   N-acetyl-D-glucosamine 6-phosphate(2-) + H2O -> Acetate + D-Glucosamine 6-phosphate  (cytosol)
   Genes: ERR171271.contigs.RAST.CDS.964 or ERR171271.contigs.RAST.CDS.2015

9. Glucosamine-6-Phosphate Deaminase, EC 3.5.99.6
   D-Glucosamine 6-phosphate + H2O -> D-Fructose 6-phosphate + Ammonium  (cytosol)
   Genes: ERR171271.contigs.RAST.CDS.854 or ERR171271.contigs.RAST.CDS.1589 or ERR171271.contigs.RAST.CDS.3077 or ERR171271.contigs.RAST.CDS.1187

10. Glutamine-Fructose-6-Phosphate Transaminase, EC 2.6.1.16
   D-Fructose 6-phosphate + L-glutamine -> D-Glucosamine 6-phosphate + L-glutamate  (cytosol)
   Genes: ERR171271.contigs.RAST.CDS.244 or ERR171271.contigs.RAST.CDS.2009

11. UDP-N-Acetylglucosamine 4-Epimerase, EC 5.1.3.7
   UDP-N-acetyl-alpha-D-glucosamine(2-) <-> UDP-N-acetyl-D-galactosamine(2-)  (cytosol)
   Genes: ERR171271.contigs.RAST.CDS.2780 or ERR171271.contigs.RAST.CDS.1958 or ERR171271.contigs.RAST.CDS.3182

12. UDP-N-acetylglucosamine 1-carboxyvinyltransferase (EC 2.5.1.7)
   Phosphoenolpyruvate + UDP-N-acetyl-alpha-D-glucosamine(2-) <-> phosphate + UDP-N-acetyl-3-O-(1-carboxyvinyl)-D-glucosamine  (cytosol)
   Genes: ERR171271.contigs.RAST.CDS.121

13. UDPgalactopyranose mutase, EC 5.4.99.9
   UDP-D-galactose(2-) -> UDP-D-galacto-1,4-furanose  (cytosol)
   Genes: ERR171271.contigs.RAST.CDS.721

Genes: ERR171271.contigs.RAST.CDS.964, ERR171271.contigs.RAST.CDS.2015, ERR171271.contigs.RAST.CDS.2858, ERR171271.contigs.RAST.CDS.1317, ERR171271.contigs.RAST.CDS.1758, ERR171271.contigs.RAST.CDS.1287, ERR171271.contigs.RAST.CDS.2237, ERR171271.contigs.RAST.CDS.391, ERR171271.contigs.RAST.CDS.390, ERR171271.contigs.RAST.CDS.1333, ERR171271.contigs.RAST.CDS.1812, ERR171271.contigs.RAST.CDS.3062, ERR171271.contigs.RAST.CDS.1982, ERR171271.contigs.RAST.CDS.854, ERR171271.contigs.RAST.CDS.1589, ERR171271.contigs.RAST.CDS.3077, ERR171271.contigs.RAST.CDS.1187, ERR171271.contigs.RAST.CDS.244, ERR171271.contigs.RAST.CDS.2009, ERR171271.contigs.RAST.CDS.1947, ERR171271.contigs.RAST.CDS.2780, ERR171271.contigs.RAST.CDS.1958, ERR171271.contigs.RAST.CDS.3182, ERR171271.contigs.RAST.CDS.121, ERR171271.contigs.RAST.CDS.1426, ERR171271.contigs.RAST.CDS.721

Subsystem: Aminosugar metabolism